L-serine biosynthesis in Phytohabitans houttuyneae

Class: Amino-acid biosynthesis. Proteins placed by automatic annotation (unreviewed entries).

Sub-pathway: L-serine from 3-phospho-D-glycerate
Step 1 of 3: phosphoglycerate dehydrogenase (EC 1.1.1.95); 2-oxoglutarate reductase (EC 1.1.1.399). Genes: Phou_023990 (A0A6V8K7W5), serA_2 (Phou_064810, A0A6V8KIM0)
  (2R)-3-phosphoglycerate + NAD(+) = 3-phosphooxypyruvate + NADH + H(+) [RHEA:12641]
  (R)-2-hydroxyglutarate + NAD(+) = 2-oxoglutarate + NADH + H(+) [RHEA:49612]
Step 2 of 3: phosphoserine transaminase (EC 2.6.1.52). Genes: serC (Phou_033330, A0A6V8K205)
  O-phospho-L-serine + 2-oxoglutarate = 3-phosphooxypyruvate + L-glutamate [RHEA:14329]
  4-(phosphooxy)-L-threonine + 2-oxoglutarate = (R)-3-hydroxy-2-oxo-4-phosphooxybutanoate + L-glutamate [RHEA:16573]
